Organism: Rattus norvegicus (translated from human by orthology)
Modification: phosphorylation
Evidence: text mining, prediction, high-throughput screens or automatic expansion of pathway diagrams; not curated as such by hand; the effect may be indirect

Proteins and sites reported downstream:
- Foxo1: Ser316 [NCI-PID; PMID 11980723]; Ser319 [NCI-PID; PMID 11980723]

Upstream protein: Csnk1g3